A KEGG organism pathway
Organism: Bordetella pertussis 137 (Prokaryotes > Bacteria > Betaproteobacteria > Bordetella)
Derived from the reference map by orthology, which does not show that the pathway is active here.

[Reactions]
* L-Methionine => S-Adenosyl-L-methionine. Orthophosphate + Diphosphate + S-Adenosyl-L-methionine <=> ATP + L-Methionine + H2O (R00177, EC 2.5.1.6). Catalysed by S-adenosylmethionine synthetase: metK (Q425_30520).
* 3-Dehydroshikimate => 3,5-Dehydroshikimate. 3-Dehydroshikimate + NADP+ <=> 3,5-Dehydroshikimate + NADPH + H+ (R12885, EC 1.1.1.25). Catalysed by shikimate dehydrogenase: aroE (Q425_23530).

The pathway described above: Biosynthesis of various plant secondary metabolites - Bordetella pertussis 137
KEGG pathway bpeu00999
Class: Metabolism > Biosynthesis of other secondary metabolites
